One subsystem of EMBL GEMs Actinomyces nasicola DSM 19116, a genome-scale metabolic model of Actinomyces nasicola DSM 19116: 4 reactions.
The model file names no subsystems; reactions are grouped by the subsystem or pathway that their identifiers have in BiGG, VMH, KEGG or MetaCyc, so a group may be only a fragment of its pathway.

1. 3 Hydroxyacyl ACPCoA Transacylase
   (R)-3-Hydroxytetradecanoyl-[acyl-carrier protein] + CoA ⇌ Acyl carrier protein + (R)-3-hydroxytetradecanoyl-coa  (cytosol)

2. 3 Hydroxyacyl ACPCoA Transacylase
   (R)-3-Hydroxyhexanoyl-[acyl-carrier protein] + CoA ⇌ Acyl carrier protein + (R)-Hydroxyhexanoyl-CoA  (cytosol)

3. 3R  3 Hydroxyacyl CoANADP oxidoreductase, EC 1.1.1.36
   3-Oxohexanoyl-CoA + H+ + NADPH ⇌ NADP+ + (R)-Hydroxyhexanoyl-CoA  (cytosol)

4. 3R  3 Hydroxyacyl CoANADP oxidoreductase, EC 1.1.1.36
   3-Oxotetradecanoyl-CoA + H+ + NADPH ⇌ NADP+ + (R)-3-hydroxytetradecanoyl-coa  (cytosol)

Subsystem: PHAs Metabolism